Transition from vegetative to reproductive shoot apical meristem

Organism: Papaver somniferum
Source: Plant Reactome R-PSO-8934257; GO: inflorescence development (GO:0010229)

Inferred computationally, by protein orthology, from the curated rice pathway; names of forms and residue numbers follow that pathway's proteins.

Parent pathway: Inflorescence development

Steps (the source gives no order):

Reaction 1: Expression of MADS14
Outputs: Homologues of MADS15
Location: nucleoplasm
Where:
  Homologues of MADS15 = any of LOC113281852, LOC113275755

Reaction 2: Expression of MADS15
Outputs: Homologues of MADS15
Location: nucleoplasm
Positive regulators: FAC (Hd3a:14-3-3:FD1) | FAC (RFT1:14-3-3:FD1)
Where:
  FAC (Hd3a:14-3-3:FD1) = complex of 2 Ghost homologue of Phosphorylated FD1, Hd3a:14-3-3 tetramer
  Hd3a:14-3-3 tetramer = complex of 2 Homologues of Hd3a, 2 Ghost homologue of GF14C
  Homologues of Hd3a = any of LOC113284055, LOC113316039
  FAC (RFT1:14-3-3:FD1) = complex of Hd3a:14-3-3 tetramer, 2 Ghost homologue of Phosphorylated FD1 at S192

Reaction 3: Phosphorylation of FD1
Equation: FD1:CIPK3 => Phosphorylated FD1:CIPK3
Location: nucleoplasm
Enzyme or catalyst: LOC113309309, protein serine/threonine kinase activity (EC 2.7.11.-)
Where:
  FD1:CIPK3 = complex of LOC113309309, Ghost homologue of FD1
  Phosphorylated FD1:CIPK3 = complex of LOC113309309, Ghost homologue of Phosphorylated FD1 at S192

Reaction 4: Translocation of Hd3a:14-3-3 tetramer
Equation: Hd3a:GF14C heterotetramer [cytosol] => Hd3a:14-3-3 tetramer [nucleoplasm]
Where:
  Hd3a:GF14C heterotetramer = complex of 2 Ghost homologue of GF14C, 2 Homologues of Hd3a

Reaction 5: Translocation of RFT1:14-3-3 tetramer
Equation: Hd3a:GF14C heterotetramer [cytosol] => Hd3a:14-3-3 tetramer [nucleoplasm]

Participating genes (5): LOC113275755, LOC113281852, LOC113284055, LOC113309309, LOC113316039